MapMan bin: Enzyme classification > EC_4 lyases
Species: Marchantia polymorpha
Database: MapMan bin assignment (MapMan store resource 538)
Identifier: 50.4
Parent bin: Enzyme classification
Child terms with annotated genes: Enzyme classification > EC_4 lyases > EC_4.1 carbon-carbon lyase (1); Enzyme classification > EC_4 lyases > EC_4.2 carbon-oxygen lyase (7); Enzyme classification > EC_4 lyases > EC_4.3 carbon-nitrogen lyase (4); Enzyme classification > EC_4 lyases > EC_4.4 carbon-sulfur lyase (3)

Enzyme classification > EC_4 lyases > EC_4.1 carbon-carbon lyase (1):
- mapoly0130s0033

Enzyme classification > EC_4 lyases > EC_4.2 carbon-oxygen lyase (7):
mapoly0050s0107, mapoly0007s0157, mapoly0045s0112, mapoly0167s0025, mapoly0081s0050, mapoly0076s0047, mapoly0005s0015

Enzyme classification > EC_4 lyases > EC_4.3 carbon-nitrogen lyase (4):
- mapoly0009s0114
- mapoly0019s0152
- mapoly0142s0036
- mapoly0164s0010

Enzyme classification > EC_4 lyases > EC_4.4 carbon-sulfur lyase (3):
mapoly0056s0126, mapoly0034s0060, mapoly0001s0058
